Organism: Atlantibacter hermannii NBRC 105704. Proteins placed by automatic annotation (unreviewed entries).

Sub-pathway: 4-amino-4-deoxy-alpha-L-arabinose undecaprenyl phosphate from UDP-4-deoxy-4-formamido-beta-L-arabinose and undecaprenyl phosphate
Step 1 of 2: undecaprenyl-phosphate 4-deoxy-4-formamido-L-arabinose transferase (EC 2.4.2.53). Genes: arnC (EH105704_01_08420, H5UY49)
  UDP-4-deoxy-4-formamido-beta-L-arabinose + di-trans,octa-cis-undecaprenyl phosphate = 4-deoxy-4-formamido-alpha-L-arabinopyranosyl di-trans,octa-cis-undecaprenyl phosphate + UDP [RHEA:27722]
Step 2 of 2: 4-deoxy-4-formamido-L-arabinose-phosphoundecaprenol deformylase (EC 3.5.1.n3). Genes: arnD (EH105704_01_08400, H5UY47)
  4-deoxy-4-formamido-alpha-L-arabinopyranosyl di-trans,octa-cis-undecaprenyl phosphate + H2O = 4-amino-4-deoxy-alpha-L-arabinopyranosyl di-trans,octa-cis-undecaprenyl phosphate + formate [RHEA:27734]

Pathway: 4-amino-4-deoxy-alpha-L-arabinose undecaprenyl phosphate biosynthesis (glycolipid biosynthesis) in Atlantibacter hermannii NBRC 105704.
